Transferases: glycosyltransferases (EC 2.4) in the metabolic network seed_Seed272620_3 of Klebsiella pneumoniae subsp. pneumoniae (strain ATCC 700721 / MGH 78578)

- RXN0-5118.c (rxn08710): ADP-L-glycero-beta-D-manno-heptose + alpha-Kdo-(2->4)-alpha-Kdo-(2->6)-lipid A (E. coli) <=> ADP + H(+) + L-alpha-D-Hep-(1->5)-[alpha-Kdo-(2->4)]-alpha-Kdo-(2->6)-lipid A (E. coli) [cytoplasm]. Genes: peg.4004. EC 2.4.99.23
- Nicotinate-nucleotide:dimethylbenzimidazole phospho-D-ribosyltransferase (rxn02897): nicotinate beta-D-ribonucleotide + 5,6-dimethylbenzimidazole <=> alpha-ribazole 5'-phosphate + H(+) + nicotinate [cytoplasm]. Genes: peg.2471 or peg.3185. EC 2.4.2.21
- inosine:phosphate alpha-D-ribosyltransferase (rxn01358): alpha-D-ribose 1-phosphate + hypoxanthine <=> inosine + phosphate [cytoplasm]. Genes: peg.4852. EC 2.4.2.1, 2.4.2.28
- Adenosine:phosphate alpha-D-ribosyltransferase (rxn01138): alpha-D-ribose 1-phosphate + adenine <=> adenosine + phosphate [cytoplasm]. Genes: peg.4852. EC 2.4.2.1, 2.4.2.28
- glycogen synthase (ADPGlc) (rxn08615): ADP + Glycogen <=> ADP-alpha-D-glucose + glycogen(n-1) [cytoplasm]. Genes: peg.3837. EC 2.4.1.21
- GMP:diphosphate 5-phospho-alpha-D-ribosyltransferase (rxn00915): 5-phospho-alpha-D-ribose 1-diphosphate + guanine => GMP + diphosphate [cytoplasm]. Genes: peg.135 or peg.249. EC 2.4.2.8, 2.4.2.22
- IMP:diphosphate phospho-D-ribosyltransferase (rxn00836): 5-phospho-alpha-D-ribose 1-diphosphate + hypoxanthine => IMP + diphosphate [cytoplasm]. Genes: peg.135. EC 2.4.2.8
- UDP-2,3-bis(3-hydroxytetradecanoyl)glucosamine:2,3-bis-(3-hydroxytetradecanoyl)-alpha-D-glucosaminyl-1-phosphate 2,3-bis(3-hydroxytetradecanoyl)-glucosaminyltransferase (rxn03159): UDP + lipid A disaccharide (E. coli) + H(+) <=> UDP-2-N,3-O-bis[(3R)-3-hydroxytetradecanoyl]-alpha-D-glucosamine + 2-N,3-O-bis[(3R)-3-hydroxytetradecanoyl]-alpha-D-glucosaminyl 1-phosphate [cytoplasm]. Genes: peg.199. EC 2.4.1.182
- Deoxyadenosine:orthophosphate ribosyltransferase (rxn01859): 2-deoxy-alpha-D-ribose 1-phosphate + adenine <=> 2'-deoxyadenosine + phosphate [cytoplasm]. Genes: peg.4852. EC 2.4.2.1
- guanosine:phosphate alpha-D-ribosyltransferase (rxn01548): alpha-D-ribose 1-phosphate + guanine <=> guanosine + phosphate [cytoplasm]. Genes: peg.4852. EC 2.4.2.1
- Deoxyguanosine:orthophosphate ribosyltransferase (rxn01446): 2-deoxy-alpha-D-ribose 1-phosphate + guanine <=> 2'-deoxyguanosine + phosphate [cytoplasm]. Genes: peg.4852. EC 2.4.2.1
- Deoxyinosine:orthophosphate ribosyltransferase (rxn01985): 2-deoxy-alpha-D-ribose 1-phosphate + hypoxanthine <=> 2'-deoxyinosine + phosphate [cytoplasm]. Genes: peg.4852. EC 2.4.2.1
- 1-(5-phospho-D-ribosyl)-ATP:diphosphate phospho-alpha-D-ribosyl-transferase (rxn00789): 5-phospho-alpha-D-ribose 1-diphosphate + ATP => diphosphate + 1-(5-phospho-beta-D-ribosyl)-ATP [cytoplasm]. Genes: peg.2483. EC 2.4.2.17
- 5-phosphoribosylamine:diphosphate phospho-alpha-D-ribosyltransferase (glutamate-amidating) (rxn00790): 5-phospho-alpha-D-ribose 1-diphosphate + L-glutamine + H2O => diphosphate + 5-phospho-beta-D-ribosylamine + L-glutamate [cytoplasm]. Genes: peg.2712. EC 2.4.2.14
- Nicotinate D-ribonucleotide:diphosphate phosphoribosyltransferase (rxn01265): nicotinate beta-D-ribonucleotide + diphosphate <=> 5-phospho-alpha-D-ribose 1-diphosphate + H(+) + nicotinate [cytoplasm]. Genes: peg.985. EC 2.4.2.11
- Nicotinate-nucleotide:pyrophosphate phosphoribosyltransferase (carboxylating) (rxn02402): 5-phospho-alpha-D-ribose 1-diphosphate + 2 H(+) + quinolinate => nicotinate beta-D-ribonucleotide + diphosphate + CO2 [cytoplasm]. Genes: peg.112. EC 2.4.2.19
- Nicotinate D-ribonucleoside:orthophosphate ribosyltransferase (rxn01647): beta-D-ribosylnicotinate + phosphate <=> alpha-D-ribose 1-phosphate + H(+) + nicotinate [cytoplasm]. Genes: peg.4852. EC 2.4.2.1
- Orotidine-5'-phosphate:diphosphate phospho-alpha-D-ribosyl-transferase (rxn01362): 5-phospho-alpha-D-ribose 1-diphosphate + orotate => orotidine 5'-phosphate + diphosphate [cytoplasm]. Genes: peg.4024. EC 2.4.2.10
- N-Ribosylnicotinamide:orthophosphate ribosyltransferase (rxn01646): beta-nicotinamide D-riboside + phosphate <=> alpha-D-ribose 1-phosphate + H(+) + nicotinamide [cytoplasm]. Genes: peg.4852. EC 2.4.2.1
- Xanthosine:orthophosphate ribosyltransferase (rxn01649): alpha-D-ribose 1-phosphate + xanthine <=> xanthosine + phosphate [cytoplasm]. Genes: peg.4852. EC 2.4.2.1
- XMP:pyrophosphate phosphoribosyltransferase (rxn01544): 5-phospho-alpha-D-ribose 1-diphosphate + xanthine => XMP + diphosphate [cytoplasm]. Genes: peg.135 or peg.249. EC 2.4.2.22
- AMP:diphosphate phospho-D-ribosyltransferase (rxn00139): 5-phospho-alpha-D-ribose 1-diphosphate + adenine => diphosphate + AMP [cytoplasm]. Genes: peg.456. EC 2.4.2.7
- N-(5-Phospho-D-ribosyl)anthranilate:pyrophosphate phosphoribosyl-transferase (rxn00791): 5-phospho-alpha-D-ribose 1-diphosphate + anthranilate => diphosphate + N-(5-phospho-beta-D-ribosyl)anthranilate [cytoplasm]. Genes: peg.1278. EC 2.4.2.18
- Uridine:phosphate alpha-D-ribosyltransferase (rxn01366): uridine + phosphate <=> alpha-D-ribose 1-phosphate + Uracil [cytoplasm]. Genes: peg.4360. EC 2.4.2.2, 2.4.2.3
- CMP-3-deoxy-D-manno-oct-2-ulosonate:lipid IVA 3-deoxy-D-manno-oct-2-ulosonate transferase (rxn03182): alpha-Kdo-(2->6)-lipid IVA (E. coli) + CMP + H(+) <=> CMP-3-deoxy-beta-D-manno-octulosonate + lipid IVA (E. coli) [cytoplasm]. Genes: peg.4013. EC 2.4.99.12
- CMP-3-deoxy-D-manno-oct-2-ulosonate:(KDO)-lipid IVA 3-deoxy-D-manno-oct-2-ulosonate transferase (rxn03439): alpha-Kdo-(2->6)-lipid IVA (E. coli) + CMP-3-deoxy-beta-D-manno-octulosonate <=> CMP + alpha-Kdo-(2->4)-alpha-Kdo-(2->6)-lipid IVA (E. coli) + H(+) [cytoplasm]. Genes: peg.4013. EC 2.4.99.13
- thymidine:phosphate deoxy-alpha-D-ribosyltransferase (rxn01146): 2-deoxy-alpha-D-ribose 1-phosphate + Thymine <=> thymidine + phosphate [cytoplasm]. Genes: peg.4850. EC 2.4.2.2, 2.4.2.4
- UDP-N-acetyl-D-glucosamine:N-acetyl-alpha-D-muramyl(oyl-L-Ala-gamma-D-Glu-L-Lys-D-Ala-D-Ala)-diphosphoundecaprenol 4-beta-N-acetylglucosaminlytransferase (rxn03933): UDP + beta-D-GlcNAc-(1->4)-Mur2Ac(oyl-L-Ala-gamma-D-Glu-L-Lys-D-Ala-D-Ala)-di-trans,octa-cis-undecaprenyl diphosphate + H(+) <=> UDP-N-acetyl-alpha-D-glucosamine + Mur2Ac(oyl-L-Ala-gamma-D-Glu-L-Lys-D-Ala-D-Ala)-di-trans,octa-cis-undecaprenyl diphosphate [cytoplasm]. Genes: peg.95. EC 2.4.1.227
- UDP-N-acetyl-D-glucosamine:undecaprenyl-diphospho-N-acetylmuramoyl-L-alanyl-gamma-D-glutamyl-meso-2,6-diaminopimeloyl-D-alanyl-D-alanine 4-beta-N-acetylglucosaminlytransferase (rxn03408): UDP + di-trans,octa-cis-undecaprenyl diphospho-[N-acetyl-alpha-D-glucosaminyl-(1->4)]-N-acetyl-alpha-D-muramoyl-L-alanyl-D-glutamyl-meso-2,6-diaminopimeloyl-D-alanyl-D-alanine + H(+) <=> UDP-N-acetyl-alpha-D-glucosamine + di-trans,octa-cis-undecaprenyl diphospho-N-acetyl-alpha-D-muramoyl-L-alanyl-D-glutamyl-meso-2,6-diaminopimeloyl-D-alanyl-D-alanine [cytoplasm]. Genes: peg.95. EC 2.4.1.227
- deoxyuridine:orthophosphate 2-deoxy-D-ribosyltransferase (rxn01799): 2-deoxy-alpha-D-ribose 1-phosphate + Uracil <=> 2'-deoxyuridine + phosphate [cytoplasm]. Genes: peg.4852. EC 2.4.2.1, 2.4.2.3, 2.4.2.4
- UDP-glucose:D-glucose-6-phosphate 1-alpha-D-glucosyltransferase (rxn00605): UDP + alpha,alpha-trehalose 6-phosphate + H(+) <=> D-glucose 6-phosphate + UDP-alpha-D-glucose [cytoplasm]. Genes: peg.2407. EC 2.4.1.15
- UMP:diphosphate phospho-alpha-D-ribosyltransferase (rxn00711): 5-phospho-alpha-D-ribose 1-diphosphate + Uracil => diphosphate + UMP [cytoplasm]. Genes: peg.2827. EC 2.4.2.9
